One subsystem of Chlorella Ohadii GEM (fayazsoleymani/c_ohadii_GEM), a genome-scale metabolic model of Chlorella ohadii: 3 reactions and 3 genes.
The model file names no subsystems; reactions are grouped by the subsystem or pathway that their identifiers have in BiGG, VMH, KEGG or MetaCyc, so a group may be only a fragment of its pathway.

1. PLP-dependent decarboxylase;phenylacetaldehyde synthase, EC 4.1.1.109
   oxygen [cytoplasm] + H2O [cytoplasm] + H+ [cytoplasm] + L-phenylalanine [cytoplasm] + 7.19448e-05 prot_KAI7845312.1 [0] => ammonium [cytoplasm] + CO2 [cytoplasm] + hydrogen peroxide [cytoplasm] + phenylacetaldehyde [cytoplasm]
   Genes: KAI7846406.1

2. nicotinate-nucleotide--5-hydroxybenzimidazole phosphoribosyltransferase, EC 2.4.2.21
   5-hydroxybenzimidazole + beta-nicotinate D-ribonucleotide => 5-hydroxybenzimidazole ribotide phosphate + nicotinate + H+  (cytoplasm)
   Genes: KAI7843044.1

3. capsanthin synthase, EC 5.3.99.8
   antheraxanthin [cytoplasm] + 0.000154639 prot_KAI7840072.1 [0] => capsanthin [cytoplasm]
   Genes: KAI7844238.1

Genes: KAI7846406.1, KAI7843044.1, KAI7844238.1

Subsystem: thiazole biosynthesis I (facultative anaerobic bacteria)